Lelliottia_amnigena_S20_bc20_testmultiplegenomes (TheMEMOLab/SalmonMicrobialGenomeAtlas_SMGA): Pyrimidine metabolism
Organism: Lelliottia amnigena
75 reactions and 90 genes.
The model file names no subsystems; reactions are grouped by the subsystem or pathway that their identifiers have in BiGG, VMH, KEGG or MetaCyc, so a group may be only a fragment of its pathway.

- ATP + 2do5hmc5dp => ADP + 2do5hmc5tp in the cytosol. ATP 2 deoxy 5 hydroxymethylcytidine 5 diphosphate phosphotransferase (EC 2.7.4.6), encoded by Lelliottia_amnigena_S20_bc20__testmultiplegenomes.RAST.CDS.874.
- H2O + UDP => 2 H+ + Phosphate + UMP in the cytosol. UDP phosphohydrolase (EC 3.6.1.5, 3.6.1.6), encoded by Lelliottia_amnigena_S20_bc20__testmultiplegenomes.RAST.CDS.4536 or Lelliottia_amnigena_S20_bc20__testmultiplegenomes.RAST.CDS.4535.
- ATP + H+ + UMP <=> ADP + UDP in the cytosol. ATP UMP phosphotransferase (EC 2.7.4.14, 2.7.4.22, 2.7.4.4), encoded by Lelliottia_amnigena_S20_bc20__testmultiplegenomes.RAST.CDS.4982 or Lelliottia_amnigena_S20_bc20__testmultiplegenomes.RAST.CDS.4981.
- H2O + UMP => Phosphate + Uridine in the cytosol. Uridine 5 monophosphate phosphohydrolase (EC 3.1.3.5), encoded by (Lelliottia_amnigena_S20_bc20__testmultiplegenomes.RAST.CDS.2627 or Lelliottia_amnigena_S20_bc20__testmultiplegenomes.RAST.CDS.915 or Lelliottia_amnigena_S20_bc20__testmultiplegenomes.RAST.CDS.4070 or Lelliottia_amnigena_S20_bc20__testmultiplegenomes.RAST.CDS.916 or Lelliottia_amnigena_S20_bc20__testmultiplegenomes.RAST.CDS.2626 or Lelliottia_amnigena_S20_bc20__testmultiplegenomes.RAST.CDS.914 or Lelliottia_amnigena_S20_bc20__testmultiplegenomes.RAST.CDS.4071) or (Lelliottia_amnigena_S20_bc20__testmultiplegenomes.RAST.CDS.7657 or Lelliottia_amnigena_S20_bc20__testmultiplegenomes.RAST.CDS.77 or Lelliottia_amnigena_S20_bc20__testmultiplegenomes.RAST.CDS.79 or Lelliottia_amnigena_S20_bc20__testmultiplegenomes.RAST.CDS.76 or Lelliottia_amnigena_S20_bc20__testmultiplegenomes.RAST.CDS.78 or Lelliottia_amnigena_S20_bc20__testmultiplegenomes.RAST.CDS.7659 or Lelliottia_amnigena_S20_bc20__testmultiplegenomes.RAST.CDS.7658) or (Lelliottia_amnigena_S20_bc20__testmultiplegenomes.RAST.CDS.2626 or Lelliottia_amnigena_S20_bc20__testmultiplegenomes.RAST.CDS.2627).
- ATP + Uridine => H+ + ADP + UMP in the cytosol. ATP uridine 5 phosphotransferase (EC 2.7.1.48), encoded by Lelliottia_amnigena_S20_bc20__testmultiplegenomes.RAST.CDS.1483 or Lelliottia_amnigena_S20_bc20__testmultiplegenomes.RAST.CDS.1482.
- ITP + Uridine <=> H+ + UMP + IDP in the cytosol. ITP uridine 5 phosphotransferase (EC 2.7.1.48), encoded by Lelliottia_amnigena_S20_bc20__testmultiplegenomes.RAST.CDS.1482 or Lelliottia_amnigena_S20_bc20__testmultiplegenomes.RAST.CDS.1483.
- Cytidine + ITP <=> H+ + CMP + IDP in the cytosol. ITP cytidine 5 phosphotransferase (EC 2.7.1.48), encoded by Lelliottia_amnigena_S20_bc20__testmultiplegenomes.RAST.CDS.1483 or Lelliottia_amnigena_S20_bc20__testmultiplegenomes.RAST.CDS.1482.
- Uridine + DATP <=> H+ + UMP + DADP in the cytosol. dATP uridine 5 phosphotransferase (EC 2.7.1.48), encoded by Lelliottia_amnigena_S20_bc20__testmultiplegenomes.RAST.CDS.1483 or Lelliottia_amnigena_S20_bc20__testmultiplegenomes.RAST.CDS.1482.
- Cytidine + DATP <=> H+ + CMP + DADP in the cytosol. dATP cytidine 5 phosphotransferase (EC 2.7.1.48), encoded by Lelliottia_amnigena_S20_bc20__testmultiplegenomes.RAST.CDS.1483 or Lelliottia_amnigena_S20_bc20__testmultiplegenomes.RAST.CDS.1482.
- Uridine + DGTP <=> H+ + UMP + DGDP in the cytosol. dGTP uridine 5 phosphotransferase (EC 2.7.1.48), encoded by Lelliottia_amnigena_S20_bc20__testmultiplegenomes.RAST.CDS.1483 or Lelliottia_amnigena_S20_bc20__testmultiplegenomes.RAST.CDS.1482.
- Cytidine + DGTP <=> H+ + CMP + DGDP in the cytosol. dGTP cytidine 5 phosphotransferase (EC 2.7.1.48), encoded by Lelliottia_amnigena_S20_bc20__testmultiplegenomes.RAST.CDS.1483 or Lelliottia_amnigena_S20_bc20__testmultiplegenomes.RAST.CDS.1482.
- Uridine + DCTP <=> H+ + UMP + DCDP in the cytosol. dCTP uridine 5 phosphotransferase (EC 2.7.1.48), encoded by Lelliottia_amnigena_S20_bc20__testmultiplegenomes.RAST.CDS.1483 or Lelliottia_amnigena_S20_bc20__testmultiplegenomes.RAST.CDS.1482.
- ATP + H+ + DCMP <=> ADP + DCDP in the cytosol. ATP dCMP phosphotransferase (EC 2.7.4.14, 2.7.4.25), encoded by Lelliottia_amnigena_S20_bc20__testmultiplegenomes.RAST.CDS.7612 or Lelliottia_amnigena_S20_bc20__testmultiplegenomes.RAST.CDS.7611.
- ATP + DCDP <=> ADP + DCTP in the cytosol. ATP dCDP phosphotransferase (EC 2.7.4.6), encoded by Lelliottia_amnigena_S20_bc20__testmultiplegenomes.RAST.CDS.874.
- H2O + H+ + DCTP => Ammonium + DUTP in the cytosol. dCTP aminohydrolase (EC 3.5.4.13), encoded by Lelliottia_amnigena_S20_bc20__testmultiplegenomes.RAST.CDS.1486 or Lelliottia_amnigena_S20_bc20__testmultiplegenomes.RAST.CDS.1485.
- H2O + DUTP => 2 H+ + Diphosphate + DUMP in the cytosol. dUTP nucleotidohydrolase (EC 3.6.1.19, 3.6.1.23), encoded by Lelliottia_amnigena_S20_bc20__testmultiplegenomes.RAST.CDS.4473.
- ATP + H+ + DUMP <=> ADP + DUDP in the cytosol. ATP dUMP phosphotransferase (EC 2.7.4.4, 2.7.4.9), encoded by Lelliottia_amnigena_S20_bc20__testmultiplegenomes.RAST.CDS.7254.
- ATP + DUDP <=> ADP + DUTP in the cytosol. ATP dUDP phosphotransferase (EC 2.7.4.6), encoded by Lelliottia_amnigena_S20_bc20__testmultiplegenomes.RAST.CDS.874.
- Uridine + DUTP <=> H+ + UMP + DUDP in the cytosol. dUTP uridine 5 phosphotransferase (EC 2.7.1.48), encoded by Lelliottia_amnigena_S20_bc20__testmultiplegenomes.RAST.CDS.1483 or Lelliottia_amnigena_S20_bc20__testmultiplegenomes.RAST.CDS.1482.
- Cytidine + DUTP <=> H+ + CMP + DUDP in the cytosol. dUTP cytidine 5 phosphotransferase (EC 2.7.1.48), encoded by Lelliottia_amnigena_S20_bc20__testmultiplegenomes.RAST.CDS.1482 or Lelliottia_amnigena_S20_bc20__testmultiplegenomes.RAST.CDS.1483.
- 5,10-Methylenetetrahydrofolate + DUMP => 7,8-Dihydrofolate + DTMP in the cytosol. 5 10 Methylenetetrahydrofolate dUMP C methyltransferase (EC 2.1.1.45), encoded by Lelliottia_amnigena_S20_bc20__testmultiplegenomes.RAST.CDS.2738 or Lelliottia_amnigena_S20_bc20__testmultiplegenomes.RAST.CDS.2737.
- H2O + DTMP => Phosphate + Thymidine in the cytosol. Thymidylate 5 phosphohydrolase (EC 3.1.3.35, 3.1.3.5), encoded by (Lelliottia_amnigena_S20_bc20__testmultiplegenomes.RAST.CDS.4070 or Lelliottia_amnigena_S20_bc20__testmultiplegenomes.RAST.CDS.915 or Lelliottia_amnigena_S20_bc20__testmultiplegenomes.RAST.CDS.2627 or Lelliottia_amnigena_S20_bc20__testmultiplegenomes.RAST.CDS.4071 or Lelliottia_amnigena_S20_bc20__testmultiplegenomes.RAST.CDS.2626 or Lelliottia_amnigena_S20_bc20__testmultiplegenomes.RAST.CDS.916 or Lelliottia_amnigena_S20_bc20__testmultiplegenomes.RAST.CDS.914) or (Lelliottia_amnigena_S20_bc20__testmultiplegenomes.RAST.CDS.7657 or Lelliottia_amnigena_S20_bc20__testmultiplegenomes.RAST.CDS.77 or Lelliottia_amnigena_S20_bc20__testmultiplegenomes.RAST.CDS.79 or Lelliottia_amnigena_S20_bc20__testmultiplegenomes.RAST.CDS.7659 or Lelliottia_amnigena_S20_bc20__testmultiplegenomes.RAST.CDS.78 or Lelliottia_amnigena_S20_bc20__testmultiplegenomes.RAST.CDS.76 or Lelliottia_amnigena_S20_bc20__testmultiplegenomes.RAST.CDS.7658) or (Lelliottia_amnigena_S20_bc20__testmultiplegenomes.RAST.CDS.2627 or Lelliottia_amnigena_S20_bc20__testmultiplegenomes.RAST.CDS.2626).
- ATP + Thymidine => H+ + ADP + DTMP in the cytosol. ATP thymidine 5 phosphotransferase (EC 2.7.1.21), encoded by Lelliottia_amnigena_S20_bc20__testmultiplegenomes.RAST.CDS.533.
- ATP + H+ + DTMP <=> ADP + DTDP in the cytosol. ATP dTMP phosphotransferase (EC 2.7.4.12, 2.7.4.13, 2.7.4.9), encoded by Lelliottia_amnigena_S20_bc20__testmultiplegenomes.RAST.CDS.7254.
- ATP + DTDP <=> ADP + DTTP in the cytosol. ATP dTDP phosphotransferase (EC 2.7.4.6), encoded by Lelliottia_amnigena_S20_bc20__testmultiplegenomes.RAST.CDS.874.
- Cytidine + DTTP => H+ + CMP + DTDP in the cytosol. dTTP cytidine 5 phosphotransferase (EC 2.7.1.48), encoded by Lelliottia_amnigena_S20_bc20__testmultiplegenomes.RAST.CDS.1483 or Lelliottia_amnigena_S20_bc20__testmultiplegenomes.RAST.CDS.1482.
- Uridine + DTTP => H+ + UMP + DTDP in the cytosol. dTTP uridine 5 phosphotransferase (EC 2.7.1.48), encoded by Lelliottia_amnigena_S20_bc20__testmultiplegenomes.RAST.CDS.1483 or Lelliottia_amnigena_S20_bc20__testmultiplegenomes.RAST.CDS.1482.
- Phosphate + Thymidine <=> Thymine + 2-Deoxy-D-ribose 1-phosphate in the cytosol. thymidine phosphate deoxy alpha D ribosyltransferase (EC 2.4.2.2, 2.4.2.4), encoded by Lelliottia_amnigena_S20_bc20__testmultiplegenomes.RAST.CDS.5382.
- Phosphate + Deoxyuridine <=> Uracil + 2-Deoxy-D-ribose 1-phosphate in the cytosol. deoxyuridine orthophosphate 2 deoxy D ribosyltransferase (EC 2.4.2.1, 2.4.2.23, 2.4.2.3), encoded by Lelliottia_amnigena_S20_bc20__testmultiplegenomes.RAST.CDS.5379.
- 5-Phospho-alpha-D-ribose 1-diphosphate + Uracil => H+ + Diphosphate + UMP in the cytosol. UMP diphosphate phospho alpha D ribosyltransferase (EC 2.4.2.9), encoded by Lelliottia_amnigena_S20_bc20__testmultiplegenomes.RAST.CDS.925.
- H2O + Uridine <=> Uracil + D-Ribose in the cytosol. Uridine ribohydrolase (EC 3.2.2.3, 3.2.2.8), encoded by Lelliottia_amnigena_S20_bc20__testmultiplegenomes.RAST.CDS.8130 or Lelliottia_amnigena_S20_bc20__testmultiplegenomes.RAST.CDS.8128 or Lelliottia_amnigena_S20_bc20__testmultiplegenomes.RAST.CDS.8129.
- H2O + Cytidine <=> Cytosine + D-Ribose in the cytosol. Cytidine ribohydrolase (EC 3.2.2.3, 3.2.2.8), encoded by Lelliottia_amnigena_S20_bc20__testmultiplegenomes.RAST.CDS.8130 or Lelliottia_amnigena_S20_bc20__testmultiplegenomes.RAST.CDS.8128 or Lelliottia_amnigena_S20_bc20__testmultiplegenomes.RAST.CDS.8129.
- H2O + CMP <=> Alpha-D-Ribose 5-phosphate + Cytosine in the cytosol. Cytidine 5 monophosphate phosphoribohydrolase (EC 3.2.2.10), encoded by Lelliottia_amnigena_S20_bc20__testmultiplegenomes.RAST.CDS.2688 or Lelliottia_amnigena_S20_bc20__testmultiplegenomes.RAST.CDS.2689.
- H2O + H+ + Cytosine => Ammonium + Uracil in the cytosol. Cytosine aminohydrolase (EC 3.5.4.1), encoded by Lelliottia_amnigena_S20_bc20__testmultiplegenomes.RAST.CDS.3617 or Lelliottia_amnigena_S20_bc20__testmultiplegenomes.RAST.CDS.3618.
- Phosphate + Uridine <=> Uracil + Alpha-D-Ribose 1-phosphate in the cytosol. Uridine phosphate alpha D ribosyltransferase (EC 2.4.2.2, 2.4.2.3), encoded by Lelliottia_amnigena_S20_bc20__testmultiplegenomes.RAST.CDS.3979.
- O2 + Uracil + Reduced FMN => FMN + (2Z)-3-(carbamoylamino)prop-2-eneperoxoic acid in the cytosol. uracil FMNH2 oxygen oxidoreductase uracil hydroxylating ring opening (EC 1.14.99.46), encoded by Lelliottia_amnigena_S20_bc20__testmultiplegenomes.RAST.CDS.7435.
- H2O + (2Z)-3-(carbamoylamino)prop-2-eneperoxoic acid <=> H+ + cbmt + (2Z)-3-aminoprop-2-eneperoxoic acid in the cytosol. Z 3 ureidoacrylate peracid amidohydrolase (EC 3.5.1.-, 3.5.1.110), encoded by Lelliottia_amnigena_S20_bc20__testmultiplegenomes.RAST.CDS.7437 or Lelliottia_amnigena_S20_bc20__testmultiplegenomes.RAST.CDS.7439 or Lelliottia_amnigena_S20_bc20__testmultiplegenomes.RAST.CDS.7438 or Lelliottia_amnigena_S20_bc20__testmultiplegenomes.RAST.CDS.7436.
- H2O + (2Z)-3-(carbamoylamino)prop-2-enoate <=> H+ + cbmt + (2Z)-3-aminoprop-2-enoate in the cytosol. Ureidoacrylate amidohydrolase (EC 3.5.1.110), encoded by Lelliottia_amnigena_S20_bc20__testmultiplegenomes.RAST.CDS.7438 or Lelliottia_amnigena_S20_bc20__testmultiplegenomes.RAST.CDS.7436 or Lelliottia_amnigena_S20_bc20__testmultiplegenomes.RAST.CDS.7437 or Lelliottia_amnigena_S20_bc20__testmultiplegenomes.RAST.CDS.7439.
- H2O + H+ + (2Z)-3-aminoprop-2-enoate => Ammonium + Malonate semialdehyde in the cytosol. R09983 (EC 3.5.1.-), encoded by Lelliottia_amnigena_S20_bc20__testmultiplegenomes.RAST.CDS.7442 or Lelliottia_amnigena_S20_bc20__testmultiplegenomes.RAST.CDS.7441.
- Nicotinamide adenine dinucleotide phosphate + 3-Hydroxypropanoate <=> H+ + Nicotinamide adenine dinucleotide phosphate - reduced + Malonate semialdehyde in the cytosol. 3 hydroxypropionate NADP plus oxidoreductase (EC 1.1.1.-, 1.1.1.298), encoded by Lelliottia_amnigena_S20_bc20__testmultiplegenomes.RAST.CDS.7443 or (Lelliottia_amnigena_S20_bc20__testmultiplegenomes.RAST.CDS.6387 or Lelliottia_amnigena_S20_bc20__testmultiplegenomes.RAST.CDS.6386 or Lelliottia_amnigena_S20_bc20__testmultiplegenomes.RAST.CDS.6388).
- H2O + DUMP => Phosphate + Deoxyuridine in the cytosol. 2 Deoxyuridine 5 monophosphate phosphohydrolase (EC 3.1.3.5), encoded by (Lelliottia_amnigena_S20_bc20__testmultiplegenomes.RAST.CDS.2627 or Lelliottia_amnigena_S20_bc20__testmultiplegenomes.RAST.CDS.2626) or (Lelliottia_amnigena_S20_bc20__testmultiplegenomes.RAST.CDS.2626 or Lelliottia_amnigena_S20_bc20__testmultiplegenomes.RAST.CDS.2627) or (Lelliottia_amnigena_S20_bc20__testmultiplegenomes.RAST.CDS.7657 or Lelliottia_amnigena_S20_bc20__testmultiplegenomes.RAST.CDS.77 or Lelliottia_amnigena_S20_bc20__testmultiplegenomes.RAST.CDS.79 or Lelliottia_amnigena_S20_bc20__testmultiplegenomes.RAST.CDS.78 or Lelliottia_amnigena_S20_bc20__testmultiplegenomes.RAST.CDS.7659 or Lelliottia_amnigena_S20_bc20__testmultiplegenomes.RAST.CDS.76 or Lelliottia_amnigena_S20_bc20__testmultiplegenomes.RAST.CDS.7658) or (Lelliottia_amnigena_S20_bc20__testmultiplegenomes.RAST.CDS.4071 or Lelliottia_amnigena_S20_bc20__testmultiplegenomes.RAST.CDS.2626 or Lelliottia_amnigena_S20_bc20__testmultiplegenomes.RAST.CDS.916 or Lelliottia_amnigena_S20_bc20__testmultiplegenomes.RAST.CDS.914 or Lelliottia_amnigena_S20_bc20__testmultiplegenomes.RAST.CDS.4070 or Lelliottia_amnigena_S20_bc20__testmultiplegenomes.RAST.CDS.915 or Lelliottia_amnigena_S20_bc20__testmultiplegenomes.RAST.CDS.2627).
- ATP + Deoxyuridine => H+ + ADP + DUMP in the cytosol. ATP deoxyuridine 5 phosphotransferase (EC 2.7.1.21), encoded by Lelliottia_amnigena_S20_bc20__testmultiplegenomes.RAST.CDS.533.
- Cytidine + DCTP <=> H+ + CMP + DCDP in the cytosol. dCTP cytidine 5 phosphotransferase (EC 2.7.1.48), encoded by Lelliottia_amnigena_S20_bc20__testmultiplegenomes.RAST.CDS.1482 or Lelliottia_amnigena_S20_bc20__testmultiplegenomes.RAST.CDS.1483.
- UTP + Uridine => H+ + UDP + UMP in the cytosol. UTP uridine 5 phosphotransferase (EC 2.7.1.48), encoded by Lelliottia_amnigena_S20_bc20__testmultiplegenomes.RAST.CDS.1483 or Lelliottia_amnigena_S20_bc20__testmultiplegenomes.RAST.CDS.1482.
- GTP + Uridine => H+ + UMP + GDP in the cytosol. GTP uridine 5 phosphotransferase (EC 2.7.1.48), encoded by Lelliottia_amnigena_S20_bc20__testmultiplegenomes.RAST.CDS.1483 or Lelliottia_amnigena_S20_bc20__testmultiplegenomes.RAST.CDS.1482.
- ATP + UDP <=> ADP + UTP in the cytosol. ATP UDP phosphotransferase (EC 2.7.4.6), encoded by Lelliottia_amnigena_S20_bc20__testmultiplegenomes.RAST.CDS.874.
- UTP + Cytidine => H+ + UDP + CMP in the cytosol. UTP cytidine 5 phosphotransferase (EC 2.7.1.48), encoded by Lelliottia_amnigena_S20_bc20__testmultiplegenomes.RAST.CDS.1483 or Lelliottia_amnigena_S20_bc20__testmultiplegenomes.RAST.CDS.1482.
- ATP + Ammonium + UTP => 2 H+ + ADP + Phosphate + CTP in the cytosol. UTP ammonia ligase ADP forming (EC 6.3.4.2), encoded by Lelliottia_amnigena_S20_bc20__testmultiplegenomes.RAST.CDS.2663.
- H2O + CTP => 2 H+ + Diphosphate + CMP in the cytosol. CTP diphosphohydrolase diphosphate forming (EC 3.6.1.-, 3.6.1.65, 3.6.1.8), encoded by Lelliottia_amnigena_S20_bc20__testmultiplegenomes.RAST.CDS.2664.
- H2O + H+ + CTP => Ammonium + UTP in the cytosol. CTP aminohydrolase (EC 3.5.4.13), encoded by Lelliottia_amnigena_S20_bc20__testmultiplegenomes.RAST.CDS.1486 or Lelliottia_amnigena_S20_bc20__testmultiplegenomes.RAST.CDS.1485.
- ATP + H2O + L-Glutamine + UTP => 2 H+ + ADP + Phosphate + L-Glutamate + CTP in the cytosol. UTP L glutamine amido ligase ADP forming (EC 6.3.4.2), encoded by Lelliottia_amnigena_S20_bc20__testmultiplegenomes.RAST.CDS.2663.
- ATP + CDP <=> ADP + CTP in the cytosol. ATP CDP phosphotransferase (EC 2.7.4.6), encoded by Lelliottia_amnigena_S20_bc20__testmultiplegenomes.RAST.CDS.874.
- CTP + Reduced thioredoxin => H2O + DCTP + Oxidized thioredoxin in the cytosol. 2 Deoxyuridine 5 triphosphate oxydized thioredoxin 2 oxidoreductase (EC 1.17.4.2), encoded by Lelliottia_amnigena_S20_bc20__testmultiplegenomes.RAST.CDS.5573.
- H+ + Nicotinamide adenine dinucleotide phosphate - reduced + Oxidized thioredoxin <=> Nicotinamide adenine dinucleotide phosphate + Reduced thioredoxin in the cytosol. NADPH oxidized thioredoxin oxidoreductase (EC 1.6.4.5, 1.8.1.9), encoded by Lelliottia_amnigena_S20_bc20__testmultiplegenomes.RAST.CDS.7638 or Lelliottia_amnigena_S20_bc20__testmultiplegenomes.RAST.CDS.7639.
- UTP + Reduced thioredoxin => H2O + DUTP + Oxidized thioredoxin in the cytosol. 2 Deoxyuridine 5 triphosphate oxydized thioredoxin 2 oxidoreductase (EC 1.17.4.2), encoded by Lelliottia_amnigena_S20_bc20__testmultiplegenomes.RAST.CDS.5573.
- UDP + Reduced thioredoxin => H2O + DUDP + Oxidized thioredoxin in the cytosol. 2 Deoxyuridine 5 diphosphate oxidized thioredoxin 2 oxidoreductase (EC 1.17.4.1), encoded by (Lelliottia_amnigena_S20_bc20__testmultiplegenomes.RAST.CDS.2450 and (Lelliottia_amnigena_S20_bc20__testmultiplegenomes.RAST.CDS.2456 or Lelliottia_amnigena_S20_bc20__testmultiplegenomes.RAST.CDS.2455) and (Lelliottia_amnigena_S20_bc20__testmultiplegenomes.RAST.CDS.2451 or Lelliottia_amnigena_S20_bc20__testmultiplegenomes.RAST.CDS.2454 or Lelliottia_amnigena_S20_bc20__testmultiplegenomes.RAST.CDS.2453 or Lelliottia_amnigena_S20_bc20__testmultiplegenomes.RAST.CDS.2452)) or (Lelliottia_amnigena_S20_bc20__testmultiplegenomes.RAST.CDS.1226 or Lelliottia_amnigena_S20_bc20__testmultiplegenomes.RAST.CDS.1227 or Lelliottia_amnigena_S20_bc20__testmultiplegenomes.RAST.CDS.1228) or (Lelliottia_amnigena_S20_bc20__testmultiplegenomes.RAST.CDS.1230 or Lelliottia_amnigena_S20_bc20__testmultiplegenomes.RAST.CDS.1231 or Lelliottia_amnigena_S20_bc20__testmultiplegenomes.RAST.CDS.1229 or Lelliottia_amnigena_S20_bc20__testmultiplegenomes.RAST.CDS.1232).
- CDP + Reduced thioredoxin => H2O + DCDP + Oxidized thioredoxin in the cytosol. 2 Deoxycytidine diphosphate oxidized thioredoxin 2 oxidoreductase (EC 1.17.4.1), encoded by (Lelliottia_amnigena_S20_bc20__testmultiplegenomes.RAST.CDS.2450 and (Lelliottia_amnigena_S20_bc20__testmultiplegenomes.RAST.CDS.2455 or Lelliottia_amnigena_S20_bc20__testmultiplegenomes.RAST.CDS.2456) and (Lelliottia_amnigena_S20_bc20__testmultiplegenomes.RAST.CDS.2452 or Lelliottia_amnigena_S20_bc20__testmultiplegenomes.RAST.CDS.2451 or Lelliottia_amnigena_S20_bc20__testmultiplegenomes.RAST.CDS.2454 or Lelliottia_amnigena_S20_bc20__testmultiplegenomes.RAST.CDS.2453)) or (Lelliottia_amnigena_S20_bc20__testmultiplegenomes.RAST.CDS.1227 or Lelliottia_amnigena_S20_bc20__testmultiplegenomes.RAST.CDS.1228 or Lelliottia_amnigena_S20_bc20__testmultiplegenomes.RAST.CDS.1226) or (Lelliottia_amnigena_S20_bc20__testmultiplegenomes.RAST.CDS.1231 or Lelliottia_amnigena_S20_bc20__testmultiplegenomes.RAST.CDS.1230 or Lelliottia_amnigena_S20_bc20__testmultiplegenomes.RAST.CDS.1232 or Lelliottia_amnigena_S20_bc20__testmultiplegenomes.RAST.CDS.1229).
- H2O + UTP => 2 H+ + Diphosphate + UMP in the cytosol. Uridine triphosphate pyrophosphohydrolase (EC 3.6.1.19, 3.6.1.8), encoded by Lelliottia_amnigena_S20_bc20__testmultiplegenomes.RAST.CDS.2664.
- H2O + UDPglucose => 2 H+ + UMP + D-Glucose 1-phosphate in the cytosol. UDP glucose glucophosphohydrolase (EC 3.6.1.45, 3.6.1.8, 3.6.1.9), encoded by Lelliottia_amnigena_S20_bc20__testmultiplegenomes.RAST.CDS.76 or Lelliottia_amnigena_S20_bc20__testmultiplegenomes.RAST.CDS.78 or Lelliottia_amnigena_S20_bc20__testmultiplegenomes.RAST.CDS.79 or Lelliottia_amnigena_S20_bc20__testmultiplegenomes.RAST.CDS.77.
- H2O + CMP => Phosphate + Cytidine in the cytosol. Cytidine 5 monophosphate phosphohydrolase (EC 3.1.3.5, 3.1.3.91), encoded by (Lelliottia_amnigena_S20_bc20__testmultiplegenomes.RAST.CDS.2627 or Lelliottia_amnigena_S20_bc20__testmultiplegenomes.RAST.CDS.915 or Lelliottia_amnigena_S20_bc20__testmultiplegenomes.RAST.CDS.4070 or Lelliottia_amnigena_S20_bc20__testmultiplegenomes.RAST.CDS.2626 or Lelliottia_amnigena_S20_bc20__testmultiplegenomes.RAST.CDS.916 or Lelliottia_amnigena_S20_bc20__testmultiplegenomes.RAST.CDS.914 or Lelliottia_amnigena_S20_bc20__testmultiplegenomes.RAST.CDS.4071) or (Lelliottia_amnigena_S20_bc20__testmultiplegenomes.RAST.CDS.78 or Lelliottia_amnigena_S20_bc20__testmultiplegenomes.RAST.CDS.7659 or Lelliottia_amnigena_S20_bc20__testmultiplegenomes.RAST.CDS.76 or Lelliottia_amnigena_S20_bc20__testmultiplegenomes.RAST.CDS.7658 or Lelliottia_amnigena_S20_bc20__testmultiplegenomes.RAST.CDS.7657 or Lelliottia_amnigena_S20_bc20__testmultiplegenomes.RAST.CDS.79 or Lelliottia_amnigena_S20_bc20__testmultiplegenomes.RAST.CDS.77) or (Lelliottia_amnigena_S20_bc20__testmultiplegenomes.RAST.CDS.2626 or Lelliottia_amnigena_S20_bc20__testmultiplegenomes.RAST.CDS.2627).
- ATP + Cytidine => H+ + ADP + CMP in the cytosol. ATP cytidine 5 phosphotransferase (EC 2.7.1.-, 2.7.1.213, 2.7.1.48), encoded by Lelliottia_amnigena_S20_bc20__testmultiplegenomes.RAST.CDS.1483 or Lelliottia_amnigena_S20_bc20__testmultiplegenomes.RAST.CDS.1482.
- GTP + Cytidine => H+ + GDP + CMP in the cytosol. GTP cytidine 5 phosphotransferase (EC 2.7.1.-, 2.7.1.48), encoded by Lelliottia_amnigena_S20_bc20__testmultiplegenomes.RAST.CDS.1483 or Lelliottia_amnigena_S20_bc20__testmultiplegenomes.RAST.CDS.1482.
- H2O + H+ + Cytidine => Ammonium + Uridine in the cytosol. Cytidine aminohydrolase (EC 3.5.4.5), encoded by Lelliottia_amnigena_S20_bc20__testmultiplegenomes.RAST.CDS.1322 or Lelliottia_amnigena_S20_bc20__testmultiplegenomes.RAST.CDS.1321.
- ATP + H+ + CMP <=> ADP + CDP in the cytosol. ATP CMP phosphotransferase (EC 2.7.4.14, 2.7.4.25), encoded by Lelliottia_amnigena_S20_bc20__testmultiplegenomes.RAST.CDS.7611 or Lelliottia_amnigena_S20_bc20__testmultiplegenomes.RAST.CDS.7612.
- H2O + CDP => 2 H+ + Phosphate + CMP in the cytosol. CDP phosphohydrolase (EC 3.6.1.5, 3.6.1.6), encoded by Lelliottia_amnigena_S20_bc20__testmultiplegenomes.RAST.CDS.4535 or Lelliottia_amnigena_S20_bc20__testmultiplegenomes.RAST.CDS.4536.
- 2 ATP + H2O + L-Glutamine + Bicarbonate => 2 H+ + 2 ADP + Phosphate + L-Glutamate + Carbamoyl phosphate in the cytosol. hydrogen carbonate L glutamine amido ligase ADP forming carbamate phosphorylating (EC 6.3.5.5), encoded by (Lelliottia_amnigena_S20_bc20__testmultiplegenomes.RAST.CDS.5282 or Lelliottia_amnigena_S20_bc20__testmultiplegenomes.RAST.CDS.5283) and (Lelliottia_amnigena_S20_bc20__testmultiplegenomes.RAST.CDS.5281 or Lelliottia_amnigena_S20_bc20__testmultiplegenomes.RAST.CDS.5279 or Lelliottia_amnigena_S20_bc20__testmultiplegenomes.RAST.CDS.5278 or Lelliottia_amnigena_S20_bc20__testmultiplegenomes.RAST.CDS.5280).
- Carbamoyl phosphate + L-Aspartate => H+ + Phosphate + N-Carbamoyl-L-aspartate in the cytosol. carbamoyl phosphate L aspartate carbamoyltransferase (EC 2.1.3.2), encoded by (Lelliottia_amnigena_S20_bc20__testmultiplegenomes.RAST.CDS.5554 or Lelliottia_amnigena_S20_bc20__testmultiplegenomes.RAST.CDS.5555 or Lelliottia_amnigena_S20_bc20__testmultiplegenomes.RAST.CDS.5553) or Lelliottia_amnigena_S20_bc20__testmultiplegenomes.RAST.CDS.5556.
- H2O + dhor_S <=> H+ + N-Carbamoyl-L-aspartate in the cytosol. S dihydroorotate amidohydrolase (EC 3.5.2.3), encoded by Lelliottia_amnigena_S20_bc20__testmultiplegenomes.RAST.CDS.7334 or Lelliottia_amnigena_S20_bc20__testmultiplegenomes.RAST.CDS.7336.
- H2O + H+ + 5mtc => Ammonium + Thymine in the cytosol. 5 Methylcytosine aminohydrolase (EC 3.5.4.1), encoded by Lelliottia_amnigena_S20_bc20__testmultiplegenomes.RAST.CDS.3617 or Lelliottia_amnigena_S20_bc20__testmultiplegenomes.RAST.CDS.3618.
- H2O + DCMP => Phosphate + Deoxycytidine in the cytosol. 2 Deoxycytidine 5 monophosphate phosphohydrolase (EC 3.1.3.-, 3.1.3.5), encoded by (Lelliottia_amnigena_S20_bc20__testmultiplegenomes.RAST.CDS.2627 or Lelliottia_amnigena_S20_bc20__testmultiplegenomes.RAST.CDS.2626) or (Lelliottia_amnigena_S20_bc20__testmultiplegenomes.RAST.CDS.78 or Lelliottia_amnigena_S20_bc20__testmultiplegenomes.RAST.CDS.7659 or Lelliottia_amnigena_S20_bc20__testmultiplegenomes.RAST.CDS.76 or Lelliottia_amnigena_S20_bc20__testmultiplegenomes.RAST.CDS.7658 or Lelliottia_amnigena_S20_bc20__testmultiplegenomes.RAST.CDS.7657 or Lelliottia_amnigena_S20_bc20__testmultiplegenomes.RAST.CDS.79 or Lelliottia_amnigena_S20_bc20__testmultiplegenomes.RAST.CDS.77) or (Lelliottia_amnigena_S20_bc20__testmultiplegenomes.RAST.CDS.4070 or Lelliottia_amnigena_S20_bc20__testmultiplegenomes.RAST.CDS.915 or Lelliottia_amnigena_S20_bc20__testmultiplegenomes.RAST.CDS.2627 or Lelliottia_amnigena_S20_bc20__testmultiplegenomes.RAST.CDS.4071 or Lelliottia_amnigena_S20_bc20__testmultiplegenomes.RAST.CDS.2626 or Lelliottia_amnigena_S20_bc20__testmultiplegenomes.RAST.CDS.916 or Lelliottia_amnigena_S20_bc20__testmultiplegenomes.RAST.CDS.914).
- H2O + H+ + Deoxycytidine => Ammonium + Deoxyuridine in the cytosol. Deoxycytidine aminohydrolase (EC 3.5.4.14, 3.5.4.5), encoded by Lelliottia_amnigena_S20_bc20__testmultiplegenomes.RAST.CDS.1321 or Lelliottia_amnigena_S20_bc20__testmultiplegenomes.RAST.CDS.1322.
- 5-Phospho-alpha-D-ribose 1-diphosphate + Orotate => H+ + Diphosphate + Orotidine 5'-phosphate in the cytosol. Orotidine 5 phosphate diphosphate phospho alpha D ribosyl transferase (EC 2.4.2.10), encoded by Lelliottia_amnigena_S20_bc20__testmultiplegenomes.RAST.CDS.4470 or Lelliottia_amnigena_S20_bc20__testmultiplegenomes.RAST.CDS.4469.
- H+ + Orotidine 5'-phosphate => CO2 + UMP in the cytosol. orotidine 5 phosphate carboxy lyase UMP forming (EC 4.1.1.23), encoded by Lelliottia_amnigena_S20_bc20__testmultiplegenomes.RAST.CDS.693.
- H2O + 2',3'-Cyclic UMP => H+ + 3 UMP in the cytosol. 2 3 Cyclic UMP 3 nucleotidohydrolase (EC 3.1.4.16), encoded by Lelliottia_amnigena_S20_bc20__testmultiplegenomes.RAST.CDS.5642 or Lelliottia_amnigena_S20_bc20__testmultiplegenomes.RAST.CDS.5643.
- H2O + 2',3'-Cyclic CMP => H+ + 3 CMP in the cytosol. 2 3 Cyclic CMP 3 nucleotidohydrolase (EC 3.1.4.16), encoded by Lelliottia_amnigena_S20_bc20__testmultiplegenomes.RAST.CDS.5643 or Lelliottia_amnigena_S20_bc20__testmultiplegenomes.RAST.CDS.5642.